Chromatin organisation > histone chaperone activities > CAF1 histone chaperone complex > component CAF1b/FAS2
Oropetium thomaeum, MapMan bin assignment (PLAZA 5.0)

Identifier: 12.2.1.2
Parent bin: Chromatin organisation > histone chaperone activities > CAF1 histone chaperone complex

Genes assigned to this bin (1):
- Ot_Chr9_g13679
